2-deoxy-D-ribose 1-phosphate degradation in Clostridium frigidicarnis

Class: Carbohydrate degradation. Proteins placed by automatic annotation (unreviewed entries).

Sub-pathway: D-glyceraldehyde 3-phosphate and acetaldehyde from 2-deoxy-alpha-D-ribose 1-phosphate
Step 2 of 2: deoxyribose-phosphate aldolase (EC 4.1.2.4). Genes: deoC (SAMN04488528_100244, A0A1I0VGN6)
  2-deoxy-D-ribose 5-phosphate = D-glyceraldehyde 3-phosphate + acetaldehyde [RHEA:12821]
